A KEGG organism pathway
Organism: Nocardia brasiliensis (Prokaryotes > Bacteria > Actinomycetota > Nocardia)
The steps and any description are KEGG's general ones. This genome's genes are matched to them by orthology.

## Interactions and regulation (reference wiring, genes placed by orthology)
- Key: -> activation, -| inhibition, => induced expression, =| repressed expression, --- binding, -+- dissociation, ..> indirect effect, -/- lost interaction, ... state change.
- Vancomycin is linked to O3I_015645 [vanSAc] (relation type not given)
- O3I_015645 [vanSAc] -> O3I_015640 [vanRAc] (phosphorylation)
- O3I_015640 [vanRAc] => O3I_008265 [vanX]; O3I_015635 [vanY]

## Genes
- O3I_015645: two-component system histidine kinase [K18351; EC 2.7.13.3]
- O3I_015640: two-component system response regulator [K18352]
- O3I_008265: D-alanyl-D-alanine dipeptidase [K08641; EC 3.4.13.22]
- O3I_031645: D-alanine--D-alanine ligase [K01921; EC 6.3.2.4]
- ddl (O3I_031650): D-alanyl-alanine synthetase [K01921; EC 6.3.2.4]
- alr (O3I_004990): alanine racemase [K01775; EC 5.1.1.1]
- O3I_011705: UDP-N-acetylmuramoyl-tripeptide--D-alanyl-D-alanine ligase [K01929; EC 6.3.2.10]
- mraY (O3I_011710): phospho-N-acetylmuramoyl-pentapeptide-transferase [K01000; EC 2.7.8.13]
- mraY (O3I_032100): phospho-N-acetylmuramoyl-pentapeptide-transferase [K01000; EC 2.7.8.13]
- murG (O3I_011725): undecaprenyldiphospho-muramoylpentapeptide beta-N-acetylglucosaminyltransferase [K02563; EC 2.4.1.227]
- O3I_015520: hypothetical protein [K02563; EC 2.4.1.227]
- O3I_015635: peptidase M15B and M15C DD-carboxypeptidase VanY/endolysin [K07260; EC 3.4.17.14]
- O3I_009860: hypothetical protein [K18353]

Name of this pathway: Vancomycin resistance - Nocardia brasiliensis
KEGG pathway nbr01502
Class: Human Diseases > Drug resistance: antimicrobial
